Regulon: Cucsa.199090 targets
Species: Cucumis sativus
Database: PlantRegMap
Method: promoter scan with the factor's binding motif, no further support

Genes with the motif in their promoter (213):
Cucsa.237590, Cucsa.000890, Cucsa.337650, Cucsa.074850, Cucsa.057850, Cucsa.398150, Cucsa.045040, Cucsa.127580, Cucsa.079760, Cucsa.197470, Cucsa.156150, Cucsa.278980, Cucsa.127070, Cucsa.258050, Cucsa.176320, Cucsa.121970, Cucsa.153330, Cucsa.187410, Cucsa.091660, Cucsa.189600, Cucsa.207370, Cucsa.302490, Cucsa.292820, Cucsa.141610, Cucsa.058440,
Cucsa.242560, Cucsa.031430, Cucsa.322690, Cucsa.206810, Cucsa.233820, Cucsa.138800, Cucsa.327120, Cucsa.275700, Cucsa.193860, Cucsa.394650, Cucsa.371010, Cucsa.045910, Cucsa.377830, Cucsa.101500, Cucsa.282540, Cucsa.107320, Cucsa.105960, Cucsa.244600, Cucsa.350580, Cucsa.066110, Cucsa.142100, Cucsa.135120, Cucsa.139490, Cucsa.248880, Cucsa.126270,
Cucsa.046670, Cucsa.244650, Cucsa.302840, Cucsa.205400, Cucsa.011610, Cucsa.358690, Cucsa.104830, Cucsa.031420, Cucsa.394260, Cucsa.101510, Cucsa.055310, Cucsa.393960, Cucsa.056250, Cucsa.056000, Cucsa.252480, Cucsa.352830, Cucsa.140220, Cucsa.318630, Cucsa.360020, Cucsa.378480, Cucsa.309280, Cucsa.199990, Cucsa.250600, Cucsa.182640, Cucsa.334790,
Cucsa.267160, Cucsa.161210, Cucsa.280810, Cucsa.015350, Cucsa.112850, Cucsa.128430, Cucsa.309070, Cucsa.116430, Cucsa.013920, Cucsa.108050, Cucsa.112020, Cucsa.101970, Cucsa.067660, Cucsa.077570, Cucsa.159870, Cucsa.245710, Cucsa.114760, Cucsa.228140, Cucsa.097260, Cucsa.102580, Cucsa.318830, Cucsa.271840, Cucsa.089730, Cucsa.345830, Cucsa.234080,
Cucsa.395780, Cucsa.103550, Cucsa.007810, Cucsa.364980, Cucsa.043730, Cucsa.127850, Cucsa.393910, Cucsa.355710, Cucsa.085770, Cucsa.204880, Cucsa.073220, Cucsa.349540, Cucsa.175930, Cucsa.192480, Cucsa.116340, Cucsa.260190, Cucsa.131920, Cucsa.132560, Cucsa.057810, Cucsa.300830, Cucsa.310850, Cucsa.280670, Cucsa.308840, Cucsa.302920, Cucsa.130780,
Cucsa.266030, Cucsa.160570, Cucsa.045880, Cucsa.343210, Cucsa.102810, Cucsa.132550, Cucsa.086960, Cucsa.038540, Cucsa.343140, Cucsa.003850, Cucsa.156900, Cucsa.046530, Cucsa.127500, Cucsa.236600, Cucsa.193080, Cucsa.153630, Cucsa.102230, Cucsa.318670, Cucsa.088400, Cucsa.088150, Cucsa.203190, Cucsa.043090, Cucsa.321420, Cucsa.384830, Cucsa.385360,
Cucsa.259590, Cucsa.258790, Cucsa.342730, Cucsa.266970, Cucsa.058950, Cucsa.160900, Cucsa.292600, Cucsa.167000, Cucsa.102210, Cucsa.165220, Cucsa.065730, Cucsa.213010, Cucsa.163310, Cucsa.175920, Cucsa.116320, Cucsa.048690, Cucsa.068430, Cucsa.031780, Cucsa.099930, Cucsa.143430, Cucsa.176360, Cucsa.013890, Cucsa.160910, Cucsa.272560, Cucsa.060040,
Cucsa.057790, Cucsa.012130, Cucsa.065620, Cucsa.394200, Cucsa.120330, Cucsa.332500, Cucsa.355860, Cucsa.232240, Cucsa.228150, Cucsa.252690, Cucsa.199000, Cucsa.386660, Cucsa.031620, Cucsa.104910, Cucsa.199930, Cucsa.032190, Cucsa.004990, Cucsa.142970, Cucsa.248440, Cucsa.017820, Cucsa.356680, Cucsa.034630, Cucsa.143010, Cucsa.072640, Cucsa.350720,
Cucsa.200340, Cucsa.097870, Cucsa.147870, Cucsa.148330, Cucsa.046020, Cucsa.174510, Cucsa.318610, Cucsa.176600, Cucsa.104310, Cucsa.102570, Cucsa.346060, Cucsa.332550, Cucsa.173530
